Organism: Larkinella arboricola. Proteins placed by automatic annotation (unreviewed entries).

Sub-pathway: (S)-malate from fumarate
Step 1 of 1: fumarate hydratase (EC 4.2.1.2). Genes: fumC (LX87_04457, A0A327WRM9)
  (S)-malate = fumarate + H2O [RHEA:12460]

Sub-pathway: oxaloacetate from (S)-malate (quinone route)
Step 1 of 1: malate dehydrogenase (quinone) (EC 1.1.5.4). Genes: mqo (LX87_05040, A0A327WP32)
  (S)-malate + a quinone = a quinol + oxaloacetate [RHEA:46012]

Sub-pathway: isocitrate from oxaloacetate
Step 1 of 2: citrate synthase (unknown stereospecificity) (EC 2.3.3.16); citrate (Si)-synthase (EC 2.3.3.1). Genes: LX87_01182 (A0A327X7E3)
  oxaloacetate + acetyl-CoA + H2O = citrate + CoA + H(+) [RHEA:16845]
Step 2 of 2: aconitate hydratase (EC 4.2.1.3). Genes: LX87_02067 (A0A327X473)
  citrate = D-threo-isocitrate [RHEA:10336]

Sub-pathway: succinate from succinyl-CoA (ligase route)
Step 1 of 1: succinate--CoA ligase (ADP-forming) (EC 6.2.1.5); succinate--CoA ligase (GDP-forming) (EC 6.2.1.4). Genes: sucC (LX87_05056, A0A327WNH5), sucD (LX87_03330, A0A327WSX8)
  succinate + ATP + CoA = succinyl-CoA + ADP + phosphate [RHEA:17661]
  GTP + succinate + CoA = succinyl-CoA + GDP + phosphate [RHEA:22120]

Pathway: tricarboxylic acid cycle (carbohydrate metabolism) in Larkinella arboricola.
